# Photosynthesis > photophosphorylation > chlororespiration > NADH dehydrogenase-like (NDH) complex > assembly and maintenance

Organism: Sorghum bicolor
Source: MapMan bin assignment (PLAZA 5.0)

Photosynthesis > photophosphorylation > chlororespiration > NADH dehydrogenase-like (NDH) complex > assembly and maintenance > ndhA-specific mRNA splicing factor (1):
Sobic.004G055600

Photosynthesis > photophosphorylation > chlororespiration > NADH dehydrogenase-like (NDH) complex > assembly and maintenance > assembly factor (CRR9) (1):
- LOC8074772 (uncharacterized LOC8074772)

Photosynthesis > photophosphorylation > chlororespiration > NADH dehydrogenase-like (NDH) complex > assembly and maintenance > assembly factor (PQL3) (1):
- LOC8082843 (psbQ-like protein 3, chloroplastic)

Photosynthesis > photophosphorylation > chlororespiration > NADH dehydrogenase-like (NDH) complex > assembly and maintenance > Cpn60 chaperonin heterodimer (6):
- Sobic.001G437801
- LOC8059775 (ruBisCO large subunit-binding protein subunit alpha)
- LOC110434986 (ruBisCO large subunit-binding protein subunit beta, chloroplastic-like)
- LOC8061304 (ruBisCO large subunit-binding protein subunit alpha, chloroplastic)
- LOC8066904 (ruBisCO large subunit-binding protein subunit beta, chloroplastic)
- LOC8059238 (ruBisCO large subunit-binding protein subunit alpha)

Photosynthesis > photophosphorylation > chlororespiration > NADH dehydrogenase-like (NDH) complex > assembly and maintenance > assembly factor (CRR1) (1):
LOC8077995

Photosynthesis > photophosphorylation > chlororespiration > NADH dehydrogenase-like (NDH) complex > assembly and maintenance > assembly factor (CRR3) (1):
- LOC8071883 (probable NAD(P)H dehydrogenase subunit CRR3, chloroplastic)

Photosynthesis > photophosphorylation > chlororespiration > NADH dehydrogenase-like (NDH) complex > assembly and maintenance > assembly factor (CRR6) (2):
- LOC8060231 (protein CHLORORESPIRATORY REDUCTION 6, chloroplastic)
- Sobic.007G055000

Photosynthesis > photophosphorylation > chlororespiration > NADH dehydrogenase-like (NDH) complex > assembly and maintenance > assembly factor (CRR7) (1):
Sobic.003G305300

Photosynthesis > photophosphorylation > chlororespiration > NADH dehydrogenase-like (NDH) complex > assembly and maintenance > assembly factor (NDF5) (1):
- LOC110429929 (protein NDH-DEPENDENT CYCLIC ELECTRON FLOW 5)

Photosynthesis > photophosphorylation > chlororespiration > NADH dehydrogenase-like (NDH) complex > assembly and maintenance > assembly factor (CRR41) (1):
- LOC8068012 (uncharacterized LOC8068012)

Photosynthesis > photophosphorylation > chlororespiration > NADH dehydrogenase-like (NDH) complex > assembly and maintenance > assembly factor (CRR42) (1):
LOC8083704

Identifier: 1.1.8.1.6
Parent bin: Photosynthesis > photophosphorylation > chlororespiration > NADH dehydrogenase-like (NDH) complex
Child terms with annotated genes: Photosynthesis > photophosphorylation > chlororespiration > NADH dehydrogenase-like (NDH) complex > assembly and maintenance > ndhA-specific mRNA splicing factor (1); Photosynthesis > photophosphorylation > chlororespiration > NADH dehydrogenase-like (NDH) complex > assembly and maintenance > assembly factor (CRR9) (1); Photosynthesis > photophosphorylation > chlororespiration > NADH dehydrogenase-like (NDH) complex > assembly and maintenance > assembly factor (PQL3) (1); Photosynthesis > photophosphorylation > chlororespiration > NADH dehydrogenase-like (NDH) complex > assembly and maintenance > Cpn60 chaperonin heterodimer (6); Photosynthesis > photophosphorylation > chlororespiration > NADH dehydrogenase-like (NDH) complex > assembly and maintenance > assembly factor (CRR1) (1); Photosynthesis > photophosphorylation > chlororespiration > NADH dehydrogenase-like (NDH) complex > assembly and maintenance > assembly factor (CRR3) (1); Photosynthesis > photophosphorylation > chlororespiration > NADH dehydrogenase-like (NDH) complex > assembly and maintenance > assembly factor (CRR6) (2); Photosynthesis > photophosphorylation > chlororespiration > NADH dehydrogenase-like (NDH) complex > assembly and maintenance > assembly factor (CRR7) (1); Photosynthesis > photophosphorylation > chlororespiration > NADH dehydrogenase-like (NDH) complex > assembly and maintenance > assembly factor (NDF5) (1); Photosynthesis > photophosphorylation > chlororespiration > NADH dehydrogenase-like (NDH) complex > assembly and maintenance > assembly factor (CRR41) (1); Photosynthesis > photophosphorylation > chlororespiration > NADH dehydrogenase-like (NDH) complex > assembly and maintenance > assembly factor (CRR42) (1)
